Organism: Adineta steineri. Proteins placed by automatic annotation (unreviewed entries).

Member: prostaglandin-E synthase (EC 5.3.99.3). Genes: QVE165_LOCUS1372 (A0A813N0P8), QVE165_LOCUS52603 (A0A815I8I9), QVE165_LOCUS35008 (A0A815IJN0), QVE165_LOCUS36169 (A0A815K9F3)
  prostaglandin H2 = prostaglandin E2 [RHEA:12893]
  prostaglandin H2 = (12S)-hydroxy-(5Z,8E,10E)-heptadecatrienoate + malonaldehyde [RHEA:48644]

Pathway: prostaglandin biosynthesis (lipid metabolism) in Adineta steineri.
